Purine metabolism in unclassified Ruminococcaceae (metagenomic species pangenome msp_0784)
Subsystem of Gut microbiome atlas model msp_0784, a genome-scale metabolic model of unclassified Ruminococcaceae (metagenomic species pangenome msp_0784). It holds 62 reactions.
The model file names no subsystems; reactions are grouped by the subsystem or pathway that their identifiers have in BiGG, VMH, KEGG or MetaCyc, so a group may be only a fragment of its pathway.

reaction | equation | compartment | EC | gene rule | PMID
ATP phosphohydrolase (protein-secreting) | H2O + ATP -> ADP + Phosphate + H+ | cytosol | 3.6.1.3, 3.6.1.5, 3.6.1.8, 3.6.1.15, 3.6.3.1, 3.6.3.2, 3.6.3.3, 3.6.3.4, 3.6.3.5, 3.6.3.6, 3.6.3.7, 3.6.3.8, 3.6.3.9, 3.6.3.10, 3.6.3.11, 3.6.3.12, 3.6.3.14, 3.6.3.15, 3.6.3.16, 3.6.3.17, 3.6.3.18, 3.6.3.19, 3.6.3.20, 3.6.3.21, 3.6.3.22, 3.6.3.23, 3.6.3.24, 3.6.3.25, 3.6.3.26, 3.6.3.27, 3.6.3.28, 3.6.3.29, 3.6.3.30, 3.6.3.31, 3.6.3.32, 3.6.3.33, 3.6.3.34, 3.6.3.35, 3.6.3.36, 3.6.3.37, 3.6.3.38, 3.6.3.39, 3.6.3.40, 3.6.3.41, 3.6.3.42, 3.6.3.43, 3.6.3.44, 3.6.3.46, 3.6.3.47, 3.6.3.48, 3.6.3.49, 3.6.3.50, 3.6.3.51, 3.6.3.52, 3.6.3.53, 3.6.4.1, 3.6.4.2, 3.6.4.3, 3.6.4.4, 3.6.4.5, 3.6.4.6, 3.6.4.7, 3.6.4.8, 3.6.4.9, 3.6.4.10, 3.6.4.11, 3.6.1.- | - | -
ATP pyrophosphate-lyase (cyclizing) | ATP -> PPi + cAMP | cytosol | 4.6.1.1 | - | -
Adenosine 3',5'-phosphate 5'-nucleotidohydrolase | H2O + cAMP -> AMP | cytosol | 3.1.4.17 | - | -
ATP:AMP phosphotransferase | ATP + AMP <-> 2 ADP | cytosol | 2.7.4.3 | - | -
AMP phosphoribohydrolase | H2O + AMP <-> ribose-5-phosphate + Adenine | cytosol | 3.2.2.4 | - | -
AMP:pyrophosphate phosphoribosyltransferase | PRPP + Adenine -> PPi + AMP | cytosol | 2.4.2.7, 2.4.2.8 | - | -
Adenosine:orthophosphate ribosyltransferase | Phosphate + H+ + Adenosine <-> Adenine + Ribose 1-phosphate | cytosol | 2.4.2.1 | - | -
Deoxyadenosine:orthophosphate ribosyltransferase | Phosphate + H+ + Deoxyadenosine <-> Adenine + deoxyribose-1-phosphate | cytosol | 2.4.2.1, 2.4.2.4 | - | -
Deoxyguanosine:orthophosphate ribosyltransferase | Phosphate + H+ + Deoxyguanosine <-> Guanine + deoxyribose-1-phosphate | cytosol | 2.4.2.1, 2.4.2.4 | - | -
GMP:pyrophosphate phosphoribosyltransferase | PRPP + Guanine -> PPi + GMP | cytosol | 2.4.2.7, 2.4.2.8, 2.4.2.22 | - | -
ATP:(d)GMP phosphotransferase | ATP + GMP <-> ADP + GDP | cytosol | 2.7.4.8 | - | -
Guanosine 5'-monophosphate phosphohydrolase | H2O + GMP -> Phosphate + H+ + Guanosine | cytosol | 3.1.3.5, 3.1.3.5 | - | -
guanosine:orthophosphate ribosyltransferase | Phosphate + H+ + Guanosine <-> Guanine + Ribose 1-phosphate | cytosol | 2.4.2.1, 2.4.2.15 | - | -
inosine:orthophosphate ribosyltransferase | Phosphate + H+ + Inosine <-> HYXN + Ribose 1-phosphate | cytosol | 2.4.2.1, 2.4.2.15 | - | -
IMP:pyrophosphate phosphoribosyltransferase | PRPP + HYXN -> PPi + IMP | cytosol | 2.4.2.8 | - | -
Inosine 5'-monophosphate phosphohydrolase | H2O + IMP -> Phosphate + H+ + Inosine | cytosol | 3.1.3.5, 3.1.3.5 | - | -
IMP 1,2-hydrolase (decyclizing) | H2O + IMP <-> FAICAR | cytosol | 3.5.4.10 | - | -
IMP:NAD+ oxidoreductase | H2O + NAD + IMP <-> NADH + H+ + XMP | cytosol | 1.1.1.205 | - | -
Xanthosine-5'-phosphate:ammonia ligase (AMP-forming) | ATP + NH3 + XMP <-> PPi + AMP + H+ + GMP | cytosol | 6.3.4.1, 6.3.5.2 | - | -
Xanthosine-5'-phosphate:L-glutamine amido-ligase (AMP-forming) | H2O + ATP + L-Glutamine + XMP -> PPi + AMP + L-Glutamate + H+ + GMP | cytosol | 6.3.5.2 | - | -
Xanthosine 5'-phosphate phosphohydrolase | H2O + XMP -> Phosphate + H+ + Xanthosine | cytosol | 3.1.3.5, 3.1.3.5 | - | -
Xanthosine:orthophosphate ribosyltransferase | Phosphate + H+ + Xanthosine <-> XAN + Ribose 1-phosphate | cytosol | 2.4.2.1 | - | -
XMP:pyrophosphate phosphoribosyltransferase | PRPP + XAN -> PPi + XMP | cytosol | 2.4.2.22, 2.4.2.8 | - | -
IMP:L-aspartate ligase (GDP-forming) | GTP + L-Aspartate + IMP <-> Phosphate + GDP + 2 H+ + Adenylosuccinate | cytosol | 6.3.4.4 | - | -
N6-(1,2-Dicarboxyethyl)AMP AMP-lyase | Adenylosuccinate <-> AMP + Fumarate | cytosol | 4.3.2.2 | - | -
1-(5'-Phosphoribosyl)-5-amino-4-(N-succinocarboxamide)-imidazole | SAICAR <-> Fumarate + AICAR | cytosol | 4.3.2.2 | - | -
10-Formyltetrahydrofolate:5'-phosphoribosyl-5-amino-4- | 10-Formyltetrahydrofolate + AICAR -> Tetrahydrofolate + FAICAR | cytosol | 2.1.2.3 | - | -
Deoxyinosine:orthophosphate ribosyltransferase | Phosphate + H+ + Deoxyinosine <-> HYXN + deoxyribose-1-phosphate | cytosol | 2.4.2.1, 2.4.2.4 | - | -
Adenosine 5'-monophosphate phosphohydrolase | H2O + AMP -> Phosphate + H+ + Adenosine | cytosol | 3.1.3.5, 3.1.3.5 | - | -
P1,P4-Bis(5'-adenosyl) tetraphosphate nucleotidohydrolase | H2O + AppppA -> ATP + AMP | cytosol | 3.6.1.17 | - | -
Guanosine 5'-triphosphate pyrophosphohydrolase | H2O + GTP -> PPi + GMP | cytosol | 3.6.1.8, 3.6.1.19 | - | -
ATP:GTP 3'-pyrophosphotransferase | ATP + GTP -> AMP + Guanosine 5'-triphosphate,3'-diphosphate | cytosol | 2.7.6.5 | - | -
GTP:pyruvate O2-phosphotransferase | GDP + Phosphoenolpyruvate -> Pyruvate + GTP | cytosol | 2.7.1.40 | - | -
GTP pyrophosphate-lyase (cyclizing) | GTP -> PPi + cGMP | cytosol | 4.6.1.1, 4.6.1.2 | - | -
ATP:adenylylsulfate 3'-phosphotransferase | ATP + APS -> ADP + 3-phosphoadenylylsulfate | cytosol | 2.7.1.25 | - | -
Inosine 5'-triphosphate pyrophosphohydrolase | H2O + ITP -> PPi + IMP | cytosol | 3.6.1.8, 3.6.1.19 | - | -
ADPribose ribophosphohydrolase | H2O + ADPribose -> AMP + ribose-5-phosphate | cytosol | 3.6.1.13 | - | -
5-Phosphoribosylamine:pyrophosphate phosphoribosyltransferase | H2O + L-Glutamine + PRPP -> PPi + L-Glutamate + 5-Phosphoribosylamine | cytosol | 2.4.2.14 | - | -
5-Phospho-D-ribosylamine:glycine ligase (ADP-forming) | ATP + Glycine + 5-Phosphoribosylamine -> ADP + Phosphate + H+ + GAR | cytosol | 6.3.4.13 | - | -
10-Formyltetrahydrofolate:5'-phosphoribosylglycinamide | 10-Formyltetrahydrofolate + GAR -> H+ + Tetrahydrofolate + N-Formyl-GAR | cytosol | 2.1.2.2 | - | -
5'-Phosphoribosylformylglycinamide:L-glutamine amido-ligase | H2O + ATP + L-Glutamine + N-Formyl-GAR -> ADP + Phosphate + L-Glutamate + H+ + 5'-Phosphoribosylformylglycinamidine | cytosol | 6.3.5.3 | - | -
2-(Formamido)-N1-(5-phosphoribosyl)acetamidine cyclo-ligase | ATP + 5'-Phosphoribosylformylglycinamidine <-> ADP + Phosphate + H+ + AIR | cytosol | 6.3.3.1 | - | -
P1,P4-Bis(5'-nucleosyl)-tetraphosphate nucleotidohydrolase | H2O + GppppG -> GTP + GMP | cytosol | 3.6.1.17 | - | -
P1,P4-Bis(5'-nucleosyl)-tetraphosphate nucleotidohydrolase | H2O + XppppX -> XMP + XTP | cytosol | 3.6.1.17 | - | -
XTP pyrophosphohydrolase | H2O + XTP -> PPi + XMP | cytosol | 3.6.1.19 | - | -
2'-Deoxyinosine-5'-triphosphate pyrophosphohydrolase | H2O + dITP -> PPi + dIMP | cytosol | 3.6.1.19 | - | -
2',3'-Cyclic AMP 3'-nucleotidohydrolase | H2O + 2',3'-Cyclic AMP -> 3'-AMP | cytosol | 3.1.4.16 | - | -
3'-Adenosine monophosphate phosphohydrolase | H2O + 3'-AMP -> Phosphate + H+ + Adenosine | cytosol | 3.1.3.6 | - | -
1-(5'-Phosphoribosyl)-5-amino-4-imidazolecarboxamide:pyrophosphate | PRPP + 5-Amino-4-imidazolecarboxyamide -> PPi + AICAR | cytosol | 2.4.2.7 | - | -
1-(5-Phosphoribosyl)-5-amino-4-carboxyimidazole:L-aspartate ligase | ATP + L-Aspartate + 5'-Phosphoribosyl-4-carboxy-5-aminoimidazole -> ADP + Phosphate + 2 H+ + SAICAR | cytosol | 6.3.2.6 | - | -
2',3'-Cyclic GMP 3'-nucleotidohydrolase | H2O + 2',3'-Cyclic GMP -> Gp | cytosol | 3.1.4.16 | - | -
Guanosine 3'-phosphate phosphohydrolase | H2O + Gp -> Phosphate + H+ + Guanosine | cytosol | 3.1.3.6 | - | -
5-carboxyamino-1-(5-phospho-D-ribosyl)imidazole carboxymutase | 5'-Phosphoribosyl-4-carboxy-5-aminoimidazole -> H+ + 5-phosphoribosyl-5-carboxyaminoimidazole | cytosol | 5.4.99.18 | - | -
Ribonucleotide reductase: GDP | GDP + trdrd -> H2O + dGDP + trdox | cytosol | 1.17.4.1 | - | -
dATP:pyruvate O2-phosphotransferase | Phosphoenolpyruvate + dGDP -> Pyruvate + dGTP | cytosol | 2.7.1.40 | - | -
2'-Deoxyguanosine 5'-triphosphate pyrophosphohydrolase | H2O + dGTP -> PPi + dGMP | cytosol | 3.6.1.19 | - | -
2'-Deoxyguanosine 5'-monophosphate phosphohydrolase | H2O + dGMP -> Phosphate + H+ + Deoxyguanosine | cytosol | 3.1.3.5, 3.1.3.5 | - | -
dGTP triphosphohydrolase | H+ + Deoxyguanosine + Triphosphate -> H2O + dGTP | cytosol | 3.1.5.1 | - | -
ATP:(d)GMP phosphotransferase | ATP + dGMP <-> ADP + dGDP | cytosol | 2.7.4.12, 2.7.4.8 | - | -
Ribonucleotide reductase: GTP | GTP + trdrd -> H2O + dGTP + trdox | cytosol | 1.17.4.2 | - | -
(S)-Ureidoglycolate:NAD+ oxidoreductase | NADH + H+ + Oxalurate -> NAD + Ureidoglycolate | cytosol | 1.1.1.154 | - | -
(S)-Ureidoglycolate:NADP+ oxidoreductase | NADP + Ureidoglycolate <-> NADPH + H+ + Oxalurate | cytosol | 1.1.1.154 | - | -